Glycine biosynthesis in Mycobacterium asiaticum

Class: Amino-acid biosynthesis. Proteins placed by automatic annotation (unreviewed entries).

Sub-pathway: glycine from L-serine
Step 1 of 1: glycine hydroxymethyltransferase (EC 2.1.2.1). Genes: glyA (A5636_13610, A0A1A3MTQ2)
  (6R)-5,10-methylene-5,6,7,8-tetrahydrofolate + glycine + H2O = (6S)-5,6,7,8-tetrahydrofolate + L-serine [RHEA:15481]
